Corynebacterium pseudotuberculosis Cap8W

Carbohydrate-active enzymes of this genome, by CAZy family (locus or protein name [GenBank protein]).
Taxonomy ID: 1719
Lineage: cellular organisms; Bacteria; Bacillati; Actinomycetota; Actinomycetes; Mycobacteriales; Corynebacteriaceae; Corynebacterium
Glycoside Hydrolases (GH) in 18 proteins; GlycosylTransferases (GT) in 27 proteins; Carbohydrate Esterases (CE) in 5 proteins; Carbohydrate-Binding Modules (CBM) in 3 proteins

GH3
  CpCAP8W_0713 (NagA) [QBG65614.1]
GH13
  CpCAP8W_0054 (MalL) [QBG64987.1]
  CpCAP8W_1853 (GlgE) [QBG66689.1]
GH15
  CpCAP8W_2149 [QBG66974.1]
GH18
  CpCAP8W_0755 [QBG65653.1]
GH25
  CpCAP8W_0074 [QBG65007.1]
GH32
  CpCAP8W_1928 (ScrB) [QBG66762.1]
GH33
  neuraminidase (NanH) [QBG65326.1]
GH76
  CpCAP8W_0790 [QBG65685.1]
GH77
  CpCAP8W_1141 (MalQ) [QBG66011.1]
GH183
  CpCAP8W_0212 [QBG65135.1]
GHnc
  CpCAP8W_2004 (LpqU) [QBG66837.1]
  CpCAP8W_2038 (RpfB) [QBG66869.1]
  CpCAP8W_2128 (RpfA) [QBG66957.1]
  CpCAP8W_2107 [QBG66937.1]
GT2
  CpCAP8W_0531 (WbbL) [QBG65438.1]
  CpCAP8W_0685 (Glft2) [QBG65586.1]
  CpCAP8W_0121 (Glft1) [QBG65054.1]
  CpCAP8W_1680 (Ppm1) [QBG66527.1]
GT4
  CpCAP8W_0278 (MshA) [QBG65198.1]
  CpCAP8W_1509 (PimA) [QBG66357.1]
  CpCAP8W_1264 (PimB) [QBG66123.1]
  CpCAP8W_0320 (fragment) [QBG65240.1]
  CpCAP8W_0707 [QBG65608.1]
  CpCAP8W_1926 (GlgA) [QBG66760.1]
GT20
  CpCAP8W_0903 (OtsA) [QBG65796.1]
GT28
  CpCAP8W_1288 (MurG) [QBG66147.1]
GT35
  CpCAP8W_1337 (GlgP) [QBG66196.1]
GT39
  CpCAP8W_2046 [QBG66877.1]
GT51
  CpCAP8W_0220 (Pbpb1) [QBG65141.1]
  CpCAP8W_2158 (Pbp1A) [QBG66983.1]
GT53
  CpCAP8W_0112 (EmbC) [QBG65045.1]
GT81
  CpCAP8W_1932 [QBG66766.1]
GT85
  CpCAP8W_0113 (AftA) [QBG65046.1]
GT87
  CpCAP8W_0639 [QBG65541.1]
  CpCAP8W_0691 [QBG65592.1]
  CpCAP8W_0835 [QBG65728.1]
GT89
  CpCAP8W_0689 [QBG65590.1]
GT119
  CpCAP8W_1287 (Ftsw1) [QBG66146.1]
  CpCAP8W_0041 (FtsW) [QBG64975.1]
GTnc
  CpCAP8W_0186 [QBG65109.1]
  CpCAP8W_1494 [QBG66347.1]
CE1
  CpCAP8W_0690 (CmtB) [QBG65591.1]
  CpCAP8W_0692 (CmtC) [QBG65593.1]
CE9
  CpCAP8W_2183 (Naga1) [QBG67008.1]
CE14
  CpCAP8W_1991 (McA) [QBG66825.1]
  CpCAP8W_1945 (MshB) [QBG66779.1]
CBM48+GH13
  CpCAP8W_2014 (PulA) [QBG66846.1]
  CpCAP8W_1854 (GlgB) [QBG66690.1]
  CpCAP8W_1316 (Glgx2) [QBG66175.1]